Organism: cyanobacterium endosymbiont of Epithemia turgida, genome GCF_000829235.1 (Cyanobacteriota); 2 of 6 orthologous groups of one pathway present.

- Fbp, Fructose-1,6-bisphosphatase (COG0158; EC 3.1.3.11): ETSB_RS08025 (WP_044107332.1, 347 aa)
- SuhB, Archaeal fructose-1,6-bisphosphatase (COG0483; EC 3.1.3.11): ETSB_RS01225 (WP_044105831.1, 269 aa), ETSB_RS01770 (WP_044105931.1, 270 aa), ETSB_RS05685 (WP_044106840.1, 280 aa)
Not found in this genome: PpsA (COG0574), PckA (COG1866), PckG (COG1274), FbpC (COG3855)

Pathway or system: Gluconeogenesis.
